Protein lipoylation via exogenous pathway in [Emmonsia] crescens

Class: Protein modification. Proteins placed by automatic annotation (unreviewed entries).

Other members. Genes: GX50_05708 (A0A2B7ZC25)
